One subsystem of EMBL GEMs Novosphingobium lentum NBRC 107847, a genome-scale metabolic model of Novosphingobium lentum NBRC 107847: 4 reactions.
The model file names no subsystems; reactions are grouped by the subsystem or pathway that their identifiers have in BiGG, VMH, KEGG or MetaCyc, so a group may be only a fragment of its pathway.

reaction | equation | compartment | EC | gene rule | PMID
Stearoyl CoA desaturase  n C180CoA   n C181CoA | H+ + NADPH + O2 + Stearoyl-CoA (n-C18:0CoA) => 2 H2O + NADP+ + Octadecenoyl-CoA (n-C18:1CoA) | cytosol | 1.14.19.1 | - | -
PLIPA1E160 | H2O + Phosphatidylethanolamine (dihexadecanoyl, n-C16:0) => 2-Acyl-sn-glycero-3-phosphoethanolamine (n-C16:0) + H+ + Hexadecanoate (n-C16:0) | cytosol | 3.1.1.32 | - | -
PLIPA1E180 | H2O + Phosphatidylethanolamine (dioctadecanoyl, n-C18:0) => 2-Acyl-sn-glycero-3-phosphoethanolamine (n-C18:0) + H+ + Octadecanoate (n-C18:0) | cytosol | 3.1.1.32 | - | -
Fatty acid oxidation (octadecanoate) | ATP + 9 CoA + 8 FAD + 8 H2O + 8 NAD+ + Octadecanoate (n-C18:0) => 9 Acetyl-CoA + AMP + 8 FADH2 + 8 H+ + 8 NADH + Diphosphate | cytosol | - | - | -

Subsystem: Fatty Acid Metabolism